MapMan bin: Protein modification > phosphorylation > TKL protein kinase superfamily > RLCK-VIII receptor-like protein kinase families
Species: Panicum hallii
Database: MapMan bin assignment (PLAZA 5.0)
Identifier: 18.4.1.38
Parent bin: Protein modification > phosphorylation > TKL protein kinase superfamily
Child terms with annotated genes: Protein modification > phosphorylation > TKL protein kinase superfamily > RLCK-VIII receptor-like protein kinase families > receptor-like protein kinase (RLCK-VIII) (12); Protein modification > phosphorylation > TKL protein kinase superfamily > RLCK-VIII receptor-like protein kinase families > receptor-like protein kinase (RLCK-VIII-sis) (1)

Protein modification > phosphorylation > TKL protein kinase superfamily > RLCK-VIII receptor-like protein kinase families > receptor-like protein kinase (RLCK-VIII) (12):
- Pahal.1G274100
- Pahal.2G111700
- Pahal.9G541500
- Pahal.5G056000
- Pahal.9G110200
- Pahal.3G109400
- Pahal.6G287600
- Pahal.2G329500
- Pahal.4G323900
- Pahal.5G401700
- Pahal.5G384200
- Pahal.7G200400

Protein modification > phosphorylation > TKL protein kinase superfamily > RLCK-VIII receptor-like protein kinase families > receptor-like protein kinase (RLCK-VIII-sis) (1):
Pahal.1G006800
